Metabolic network rhea_MYCTU of Mycobacterium tuberculosis (strain ATCC 25618 / H37Rv): one group of reactions.

- histidinol dehydrogenase: L-histidine + 2 NADH + 3 H(+) <=> L-histidinol + 2 NAD(+) + H2O [generic compartment 1]. Genes: hisD
- homoserine dehydrogenase: NADP(+) + L-homoserine <=> NADPH + H(+) + L-aspartate 4-semialdehyde [generic compartment 1]. Genes: thrA
- homoserine dehydrogenase: NADH + H(+) + L-aspartate 4-semialdehyde <=> NAD(+) + L-homoserine [generic compartment 1]. Genes: thrA
- phosphoglycerate dehydrogenase: NADH + H(+) + 3-phosphooxypyruvate <=> NAD(+) + (2R)-3-phosphoglycerate [generic compartment 1]. Genes: serA1
- 3-isopropylmalate dehydrogenase: NADH + CO2 + 4-methyl-2-oxopentanoate <=> NAD(+) + (2R,3S)-3-isopropylmalate [generic compartment 1]. Genes: leuB
- 3beta-hydroxy-Delta(5)-steroid dehydrogenase: cholesterol + NAD(+) <=> cholest-5-en-3-one + NADH + H(+) [generic compartment 1]. Genes: Rv1106c
- cholesterol oxidase: cholesterol + O2 <=> cholest-5-en-3-one + H2O2 [generic compartment 1]. Genes: choD
- 3beta-hydroxy-Delta(5)-steroid dehydrogenase: NADH + H(+) + pregn-5-ene-3,20-dione <=> NAD(+) + pregnenolone [generic compartment 1]. Genes: Rv1106c
- 3-hydroxyisobutyrate dehydrogenase: NADH + H(+) + 2-methyl-3-oxopropanoate <=> 3-hydroxy-2-methylpropanoate + NAD(+) [generic compartment 1]. Genes: mmsB
- NADH + H(+) + 5alpha-androstan-3,17-dione <=> NAD(+) + androsterone [generic compartment 1]. Genes: fabG3
- ketol-acid reductoisomerase (NADP(+)): (2R,3R)-2,3-dihydroxy-3-methylpentanoate + NADP(+) <=> NADPH + H(+) + (S)-2-ethyl-2-hydroxy-3-oxobutanoate [generic compartment 1]. Genes: ilvC
- dTDP-4-dehydrorhamnose reductase: dTDP-4-dehydro-beta-L-rhamnose + NADPH + H(+) <=> dTDP-beta-L-rhamnose + NADP(+) [generic compartment 1]. Genes: rmlD
- 3beta-hydroxy-Delta(5)-steroid dehydrogenase: NADH + H(+) + androst-5-ene-3,17-dione <=> NAD(+) + 3beta-hydroxyandrost-5-en-17-one [generic compartment 1]. Genes: Rv1106c
- 1-deoxy-D-xylulose-5-phosphate reductoisomerase: NADP(+) + 2-C-methyl-D-erythritol 4-phosphate <=> NADPH + H(+) + 1-deoxy-D-xylulose 5-phosphate [generic compartment 1]. Genes: dxr
- alcohol dehydrogenase: NADH + an aldehyde <=> NAD(+) + a primary alcohol [generic compartment 1]. Genes: adhA or adhB or adhD or adh or Rv1895
- alcohol dehydrogenase: a secondary alcohol + NAD(+) <=> NADH + a ketone [generic compartment 1]. Genes: adhA or adhB or adhD or adh or Rv1895
- alcohol dehydrogenase (NADP(+)): NADP(+) + a primary alcohol <=> NADPH + an aldehyde [generic compartment 1]. Genes: adhC
- 3-oxoacyl-[acyl-carrier-protein] reductase: a 3-oxoacyl-[ACP] + NADPH <=> a (3R)-hydroxyacyl-[ACP] + NADP(+) [generic compartment 1]. Genes: fabG1
- glycerol-3-phosphate dehydrogenase: sn-glycerol 3-phosphate + a quinone <=> a quinol + dihydroxyacetone phosphate [generic compartment 1]. Genes: glpD1 or glpD2
- 3-oxoacyl-[acyl-carrier-protein] reductase (NADH): a 3-oxoacyl-[ACP] + NADH <=> a (3R)-hydroxyacyl-[ACP] + NAD(+) [generic compartment 1]. Genes: fabG4
- acetoacetyl-CoA reductase: NADP(+) + a (3R)-3-hydroxyacyl-CoA <=> NADPH + a 3-oxoacyl-CoA [generic compartment 1]. Genes: fabG1
- glucose-6-phosphate dehydrogenase (coenzyme-F420): oxidized coenzyme F420-(gamma-L-Glu)(n) + D-glucose 6-phosphate <=> reduced coenzyme F420-(gamma-L-Glu)(n) + 6-phospho-D-glucono-1,5-lactone [generic compartment 1]. Genes: fgd1
- F420H2:quinone oxidoreductase: oxidized coenzyme F420-(gamma-L-Glu)(n) + a quinol <=> reduced coenzyme F420-(gamma-L-Glu)(n) + a quinone [generic compartment 1]. Genes: ddn or Rv1558 or Rv1261c or Rv3178
- malate dehydrogenase (quinone): (S)-malate + a quinone <=> oxaloacetate + a quinol [generic compartment 1]. Genes: mqo
- ketol-acid reductoisomerase (NADP(+)): (2S)-2-acetolactate + NADPH + H(+) <=> NADP(+) + (2R)-2,3-dihydroxy-3-methylbutanoate [generic compartment 1]. Genes: ilvC
- NADH + H(+) + (7aS)-7a-methyl-1,5-dioxo-2,3,5,6,7,7a-hexahydro-1H-indene-carboxyl-CoA <=> NAD(+) + (5R,7aS)-5-hydroxy-7a-methyl-1-oxo-2,3,5,6,7,7a-hexahydro-1H-indene-carboxyl-CoA [generic compartment 1]. Genes: Rv3559c
- IMP dehydrogenase: IMP + NAD(+) + H2O <=> XMP + NADH + H(+) [generic compartment 1]. Genes: guaB2
- isocitrate dehydrogenase (NADP(+)): NADP(+) + D-threo-isocitrate <=> 2-oxoglutarate + NADPH + CO2 [generic compartment 1]. Genes: MTV016.39c or icd2
- 3-hydroxybutyryl-CoA dehydrogenase: acetoacetyl-CoA + NADPH + H(+) <=> (3S)-3-hydroxybutanoyl-CoA + NADP(+) [generic compartment 1]. Genes: fadB2
- decaprenylphospho-beta-D-ribofuranose 2-dehydrogenase: FADH2 + trans,octa-cis-decaprenylphospho-beta-D-erythro-pentofuranosid-2-ulose + 2 H(+) <=> FAD + trans,octa-cis-decaprenylphospho-beta-D-ribofuranose [generic compartment 1]. Genes: dprE1
- malate dehydrogenase (oxaloacetate-decarboxylating): NADH + CO2 + pyruvate <=> (S)-malate + NAD(+) [generic compartment 1]. Genes: mez
- (S)-malate dehydrogenase (NAD(+), oxaloacetate-forming): NADH + H(+) + oxaloacetate <=> (S)-malate + NAD(+) [generic compartment 1]. Genes: mdh
- 2-oxoglutarate reductase: NADH + 2-oxoglutarate + H(+) <=> (R)-2-hydroxyglutarate + NAD(+) [generic compartment 1]. Genes: serA1
- decaprenylphospho-beta-D-erythro-pentofuranosid-2-ulose 2-reductase: NADH + trans,octa-cis-decaprenylphospho-beta-D-erythro-pentofuranosid-2-ulose + H(+) <=> trans,octa-cis-decaprenylphospho-beta-D-arabinofuranose + NAD(+) [generic compartment 1]. Genes: dprE2
- acetoacetyl-CoA reductase: acetoacetyl-CoA + NADPH + H(+) <=> (3R)-3-hydroxybutanoyl-CoA + NADP(+) [generic compartment 1]. Genes: fabG1
- 3beta-hydroxy-Delta(5)-steroid dehydrogenase: NADH + a 3-oxo-Delta(5)-steroid <=> NAD(+) + a 3beta-hydroxy-Delta(5)-steroid [generic compartment 1]. Genes: Rv1106c
- 3alpha(or 20beta)-hydroxysteroid dehydrogenase: NADH + 17beta-hydroxy-5alpha-androstan-3-one + H(+) <=> 5alpha-androstane-3alpha,17beta-diol + NAD(+) [generic compartment 1]. Genes: fabG3
- 3-hydroxyacyl-CoA dehydrogenase: acetoacetyl-CoA + NADH + H(+) <=> 3-hydroxybutanoyl-CoA + NAD(+) [generic compartment 1]. Genes: fabG4 or fadB2
- glucose-6-phosphate dehydrogenase (NADP(+)): 6-phospho-D-glucono-1,5-lactone + NADPH + H(+) <=> D-glucose 6-phosphate + NADP(+) [generic compartment 1]. Genes: zwf1 or zwf2
- 5-amino-6-(5-phosphoribosylamino)uracil reductase: 5-amino-6-(5-phospho-D-ribitylamino)uracil + NADP(+) <=> 5-amino-6-(5-phospho-D-ribosylamino)uracil + NADPH + H(+) [generic compartment 1]. Genes: ribG
- glycerol-3-phosphate dehydrogenase [NAD(P)(+)]: NADH + H(+) + dihydroxyacetone phosphate <=> NAD(+) + sn-glycerol 3-phosphate [generic compartment 1]. Genes: gpdA1 or gpdA2
- 2-dehydropantoate 2-reductase: NADP(+) + (R)-pantoate <=> NADPH + H(+) + 2-dehydropantoate [generic compartment 1]. Genes: Rv2573
- glycerol-3-phosphate dehydrogenase [NAD(P)(+)]: NADP(+) + sn-glycerol 3-phosphate <=> NADPH + H(+) + dihydroxyacetone phosphate [generic compartment 1]. Genes: gpdA1 or gpdA2

Group: Oxidoreductases: acting on the CH-OH group of donors (EC 1.1)
